Proteasomal Pup-dependent pathway in Dietzia lutea

Class: Protein degradation. Proteins placed by automatic annotation (unreviewed entries).

Other members. Genes: A6035_07730 (A0A2S1R715), pafA (A6035_07725, A0A2S1R724)
